244447 (GEMsforTrophicLevels): Transport reactions (part 17 of 19)
Organism: Cynoglossus semilaevis
3902 reactions and 691 genes.

reaction | equation | compartment | EC | gene rule | PMID
1A25HVITD2t | 1-alpha,25-dihydroxyvitamin D2 [cytosol] <-> 1-alpha,25-dihydroxyvitamin D2 [extracellular] | several | - | - | -
GLACtm | D-glucurono-6,3-lactone [cytosol] <-> D-glucurono-6,3-lactone [mitochondria] | several | - | - | -
PIt2mi | H+ [inner mitochondria] + Pi [inner mitochondria] -> H+ [mitochondria] + Pi [mitochondria] | several | - | LOC103383024 | -
Htmi | H+ [inner mitochondria] -> H+ [mitochondria] | several | - | ucp1 | -
HMR_10023 | biomass [cytosol] -> biomass [extracellular] | several | - | - | -
HMR_10040: acyl-CoA pool transport (Cytosol to Peroxisome) | acyl-CoA pool [cytosol] <-> acyl-CoA pool [peroxisome] | several | - | - | -
HMR_10042: TAG-chylomicron pool transport (Cytosol to Extracellular) | TAG-chylomicron pool [cytosol] -> TAG-chylomicron pool [extracellular] | several | - | - | -
HMR_10043: TAG-chylomicron pool transport (Cytosol to Lysosome) | TAG-chylomicron pool [cytosol] <-> TAG-chylomicron pool [lysosome] | several | - | - | -
HMR_10044: 1,2-diacylglycerol-LD-PC pool transport(Cytosol to Golgi apparatus) | 1,2-diacylglycerol-LD-PC pool [cytosol] <-> 1,2-diacylglycerol-LD-PC pool [Golgi apparatus] | several | - | - | -
HMR_10045: 1,2-diacylglycerol-LD-PC pool transport(Cytosol to Nucleus) | 1,2-diacylglycerol-LD-PC pool [cytosol] <-> 1,2-diacylglycerol-LD-PC pool [nucleus] | several | - | - | -
HMR_10046: 1,2-diacylglycerol-LD-PC pool transport(Cytosol to | 1,2-diacylglycerol-LD-PC pool [cytosol] -> 1,2-diacylglycerol-LD-PC pool [extracellular] | several | - | - | -
HMR_10048: 1,2-diacylglycerol-LD-PI pool transport(Cytosol to Extracellular) | 1,2-diacylglycerol-LD-PI pool [cytosol] <-> 1,2-diacylglycerol-LD-PI pool [nucleus] | several | - | - | -
HMR_10049: CDP-diacylglycerol-CL pool transport(Cytosol to Mitochondria) | CDP-diacylglycerol-CL pool [cytosol] <-> CDP-diacylglycerol-CL pool [mitochondria] | several | - | - | -
HMR_10050: fatty acid-chylomicron pool transport(Cytosol to Extracellular) | fatty acid-chylomicron pool [cytosol] -> fatty acid-chylomicron pool [extracellular] | several | - | - | -
HMR_10051: fatty acid-VLDL pool transport(Cytosol to Extracellular) | fatty acid-VLDL pool [cytosol] -> fatty acid-VLDL pool [extracellular] | several | - | - | -
HMR_10053: phosphatidate-LD-PI pool transport(Cytosol to Mitochondria) | phosphatidate-LD-PI pool [cytosol] <-> phosphatidate-LD-PI pool [mitochondria] | several | - | - | -
HMR_10054: phosphatidate-LD-PI pool transport(Cytosol to Endoplasmic reticulum) | phosphatidate-LD-PI pool [cytosol] <-> phosphatidate-LD-PI pool [endoplasmic reticulum] | several | - | - | -
HMR_10055: phosphatidate-LD-PI pool transport (Cytosol to Golgi apparatus) | phosphatidate-LD-PI pool [cytosol] <-> phosphatidate-LD-PI pool [Golgi apparatus] | several | - | - | -
HMR_10056: phosphatidate-LD-PS pool transport (Cytosol to Endoplasmic reticulum) | phosphatidate-LD-PS pool [cytosol] <-> phosphatidate-LD-PS pool [endoplasmic reticulum] | several | - | - | -
HMR_10057: phosphatidate-LD-PS pool transport (Cytosol to Golgi apparatus) | phosphatidate-LD-PS pool [cytosol] <-> phosphatidate-LD-PS pool [Golgi apparatus] | several | - | - | -
HMR_10058: protein transport (Cytosol to Endoplasmic reticulum) | [protein] [cytosol] <-> [protein] [endoplasmic reticulum] | several | - | - | -
HMR_10059: N-formyl-L-glutamate transport (Cytosol to Extracellular) | N-formyl-L-glutamate [cytosol] -> N-formyl-L-glutamate [extracellular] | several | - | - | -
HMR_10073 | ATP [cytosol] + H2O [cytosol] + alpha-muricholic acid [cytosol] -> ADP [cytosol] + H+ [cytosol] + Pi [cytosol] + alpha-muricholic acid [extracellular] | several | - | LOC103389468 | 2018466, 6861760
HMR_10075 | ATP [cytosol] + H2O [cytosol] + beta-muricholic acid [cytosol] -> ADP [cytosol] + H+ [cytosol] + Pi [cytosol] + beta-muricholic acid [extracellular] | several | - | LOC103389468 | 2018466, 6861760
HMR_10079 | ATP [cytosol] + H2O [cytosol] + tauro-alpha-muricholic acid [cytosol] -> ADP [cytosol] + H+ [cytosol] + Pi [cytosol] + tauro-alpha-muricholic acid [extracellular] | several | - | LOC103389468 | 17404808, 19498215
HMR_10100 | ATP [cytosol] + H2O [cytosol] + taurodehydrocholic acid [cytosol] -> ADP [cytosol] + H+ [cytosol] + Pi [cytosol] + taurodehydrocholic acid [extracellular] | several | - | LOC103389468 | 17404808, 19498215
HMR_10101 | ATP [cytosol] + H2O [cytosol] + taurohyocholic acid [cytosol] -> ADP [cytosol] + H+ [cytosol] + Pi [cytosol] + taurohyocholic acid [extracellular] | several | - | LOC103389468 | 17404808, 19498215
HMR_10102 | ATP [cytosol] + H2O [cytosol] + glycohyocholic acid [cytosol] -> ADP [cytosol] + H+ [cytosol] + Pi [cytosol] + glycohyocholic acid [extracellular] | several | - | LOC103389468 | 17404808, 19498215
HMR_10104 | ATP [cytosol] + H2O [cytosol] + murideoxycholic acid [cytosol] -> ADP [cytosol] + H+ [cytosol] + Pi [cytosol] + murideoxycholic acid [extracellular] | several | - | LOC103389468 | 17404808, 19498215
HMR_10109 | ATP [cytosol] + H2O [cytosol] + glycodehydrocholic acid [cytosol] -> ADP [cytosol] + H+ [cytosol] + Pi [cytosol] + glycodehydrocholic acid [extracellular] | several | - | LOC103389468 | 17404808, 19498215
HMR_10115 | ATP [cytosol] + H2O [cytosol] + tauro-beta-muricholic acid [cytosol] -> ADP [cytosol] + H+ [cytosol] + Pi [cytosol] + tauro-beta-muricholic acid [extracellular] | several | - | LOC103389468 | 17404808, 19498215
HMR_10117 | ATP [cytosol] + H2O [cytosol] + tauro-omega-muricholic acid [cytosol] -> ADP [cytosol] + H+ [cytosol] + Pi [cytosol] + tauro-omega-muricholic acid [extracellular] | several | - | LOC103389468 | 17404808, 19498215
HMR_10126 | ATP [cytosol] + H2O [cytosol] + glycohyodeoxycholic acid [cytosol] -> ADP [cytosol] + H+ [cytosol] + Pi [cytosol] + glycohyodeoxycholic acid [extracellular] | several | - | LOC103389468 | 17404808, 19498215
HMR_0025 | activation-ppara [nucleus] -> activation-ppara [cytosol] | several | - | tiam2a or LOC103382275 or rgl1 or clocka or sult2st3 or LOC103399495 or me1 or plin2 or LOC103386358 or slc27a1a or tnfrsf21 or hmgcs1 or LOC103385521 | 12505311, 14999402, 19710929, 17604218, 16476485, 18288277, 16503871, 10529898, 11330046
HMR_0026 | activation-ppara [cytosol] -> activation-ppara [endoplasmic reticulum] | several | - | ENSCSEG00000002606 or ENSCSEG00000002611 or ENSCSEG00000006720 or ENSCSEG00000006722 or LOC103399374 or LOC103379000 or hmgcra or LOC103397977 or LOC103385178 or cyp1a or LOC103389902 or LOC103379404 or LOC103380456 or ENSCSEG00000013291 or ugt5g1 or ENSCSEG00000014073 or cyp7a1 or LOC103397605 or LOC103397604 or LOC103397603 or cyp4t8 or ENSCSEG00000019213 or LOC103395488 or fdft1 | 12505311, 14999402, 19710929, 17604218, 16476485, 18288277, 16503871, 10529898, 11330046
HMR_0027 | activation-ppara [cytosol] -> activation-ppara [mitochondria] | several | - | cpt2 or acsl1a or cpt1ab or alas1 or LOC103385437 or acadm | 12505311, 14999402, 19710929, 17604218, 16476485, 18288277, 16503871, 10529898, 11330046
HMR_0028 | activation-ppara [cytosol] -> activation-ppara [peroxisome] | several | - | acox1 or ENSCSEG00000013733 | 12505311, 14999402, 19710929, 17604218, 16476485, 18288277, 16503871, 10529898, 11330046
HMR_0029 | activation-ppara [cytosol] -> activation-ppara [extracellular] | several | - | abcb4 or agt or LOC103390790 or cd36 or angptl4 or LOC103384135 or LOC103395967 or ccn2a | 12505311, 14999402, 19710929, 17604218, 16476485, 18288277, 16503871, 10529898, 11330046
HMR_0030 | activation-ppara [cytosol] -> activation-ppara [nucleus] | several | - | cpt2 or LOC103382275 or abcb4 or ENSCSEG00000002606 or ENSCSEG00000002611 or sult2st3 or LOC103383615 or pdia2 or mttp or acsl1a or scdb or LOC103390790 or ENSCSEG00000006720 or ENSCSEG00000006722 or ENSCSEG00000007051 or cd36 or LOC103399374 or fads2 or pnpla2 or LOC103388561 or LOC103379000 or acox1 or cpt1ab or LOC103397977 or plin2 or LOC103385178 or LOC103394780 or slc27a1a or angptl4 or ehhadh or pdk4 or LOC103379404 or LOC103380456 or LOC103384135 or ENSCSEG00000013291 or ugt5g1 or ENSCSEG00000013733 or ENSCSEG00000014073 or cbx1b or dgat1a or srebf1 or fas or fasn or slc27a4 or scd or LOC103397661 or LOC103395967 or LOC103393809 or LOC103397605 or LOC103397604 or LOC103397603 or cyp4t8 or ENSCSEG00000019213 or LOC103395488 or LOC103386748 or lpla or pltp or LOC103385408 or LOC103385521 or acadm | 12505311, 14999402, 19710929, 17604218, 16476485, 18288277, 16503871, 10529898, 11330046
HMR_1850 | cholate [cytosol] <-> cholate [endoplasmic reticulum] | several | - | - | 15975683
HMR_9580 | Ca2+ [cytosol] + 4 Li+ [extracellular] -> Ca2+ [extracellular] + 4 Li+ [cytosol] | several | - | slc8b1 | -
NCNt: Na+/Ca2+-NH4+ Antiport | Ca2+ [extracellular] + 4 Na+ [cytosol] + NH4+ [extracellular] <-> Ca2+ [cytosol] + 4 Na+ [extracellular] + NH4+ [cytosol] | several | - | slc24a1 or slc24a2a or slc24a2b or LOC103398370 | 10484410, 10662833, 11294880, 12379639, 14770312, 9478004
HMR_7629 | ATP [cytosol] + 2 Ca2+ [cytosol] + H2O [cytosol] -> ADP [cytosol] + 2 Ca2+ [extracellular] + H+ [cytosol] + Pi [cytosol] | several | 3.6.3.8 | atp2c1 or atp2a2b or atp2b2 or LOC103397440 or atp2a3 or LOC103386459 or atp1a3b or LOC103393877 or LOC103383309 or LOC103379562 | -
HMCARNt: Transport of Homocarnosine | Ca2+ [cytosol] + H+ [extracellular] + homocarnosine [cytosol] <-> Ca2+ [extracellular] + H+ [cytosol] + homocarnosine [extracellular] | several | - | - | 24514908
CA2t: Calcium (Ca+2) Transport via Diffusion (Extracellular to Cytosol) | Ca2+ [extracellular] <-> Ca2+ [cytosol] | several | 3.6.3.8 | - | 21749716
HMR_7630 | Ca2+ [cytosol] + 3 Na+ [extracellular] -> Ca2+ [extracellular] + 3 Na+ [cytosol] | several | - | slc8a2b or slc8a3 or slc8a2a or slc8a1a | -
HMR_7631 | Ca2+ [cytosol] + K+ [cytosol] + 4 Na+ [extracellular] -> Ca2+ [extracellular] + K+ [extracellular] + 4 Na+ [cytosol] | several | - | slc24a4b or slc24a5 or slc24a1 or slc24a2a or slc24a3 or slc24a2b or LOC103387720 or LOC103398370 | -
HMR_7632 | Ca2+ [cytosol] + 4 Na+ [extracellular] + NH3 [cytosol] -> Ca2+ [extracellular] + 4 Na+ [cytosol] + NH3 [extracellular] | several | - | slc24a1 or slc24a2a or slc24a2b or LOC103398370 | -
CAATPS: Ca ATPase | ATP [cytosol] + Ca2+ [cytosol] + H2O [cytosol] -> ADP [cytosol] + Ca2+ [extracellular] + H+ [extracellular] + Pi [cytosol] | several | 3.6.3.6 | atp2b2 or LOC103386459 or atp1a3b or LOC103393877 or LOC103383309 or LOC103379562 | 7876199, 8396145
HMR_9581: HMR 9581 | guanidine [cytosol] <-> guanidine [extracellular] | several | - | LOC103394496 or LOC103394765 or LOC103380642 or ENSCSEG00000017228 or oatx | -
HMR_9582: HMR 9582 | guanidine [extracellular] + H+ [extracellular] -> guanidine [cytosol] + H+ [cytosol] | several | - | slc47a2.1 or slc47a1 or LOC103378314 or LOC103384245 | -
HMR_9583: HMR 9583 | metformin [cytosol] <-> metformin [extracellular] | several | - | LOC103381258 or LOC103381257 or LOC103394496 or LOC103394765 or LOC103380642 or ENSCSEG00000017228 or oatx | -
HMR_9584: HMR 9584 | H+ [extracellular] + metformin [extracellular] -> H+ [cytosol] + metformin [cytosol] | several | - | slc47a2.1 or slc47a1 or LOC103378314 or LOC103384245 | -
HMR_0018 | cholesterol [cytosol] <-> cholesterol [extracellular] | several | - | LOC103396923 or LOC103398039 | -
HMR_0019: HMR 0019 | cholesterol-ester pool [extracellular] -> cholesterol-ester pool [lysosome] | several | - | scarb1 | -
HMR_3597: HMR 3597 | cholesterol-ester pool [lysosome] -> cholesterol-ester pool [endoplasmic reticulum] | several | - | - | -
HMR_0020: HMR 0020 | cholesterol-ester pool [cytosol] <-> cholesterol-ester pool [endoplasmic reticulum] | several | - | - | -
HMR_0352 | stearidonic acid [extracellular] -> stearidonic acid [cytosol] | several | - | LOC103387509 or LOC103378371 or LOC103381278 or fabp2 or fabp4b or ENSCSEG00000006321 or cd36 or fabp10b or slc27a6 or slc27a1a or LOC103391202 or LOC103391203 or fabp3 or slc27a4 or fabp4a or LOC103397661 or rbp5 or fabp10a | -
HMR_0355 | ATP [cytosol] + H2O [cytosol] + stearidonic acid [cytosol] -> ADP [cytosol] + H+ [cytosol] + Pi [cytosol] + stearidonic acid [extracellular] | several | - | LOC103390790 or LOC103384135 | -
HMR_0444 | glycerol [cytosol] <-> glycerol [extracellular] | several | - | aqp7 or LOC103390038 | 9124577
H2OGLYAQPt: Water And Glycerol Transport by Aqp | glycerol [extracellular] + H2O [extracellular] <-> glycerol [cytosol] + H2O [cytosol] | several | - | aqp10a or aqp7 or LOC103394540 or LOC103390038 or aqp8b | -
HMR_0446 | glycerol [cytosol] <-> glycerol [mitochondria] | several | - | - | 9124577
HMR_0469: HMR 0469 | ATP [cytosol] + H2O [cytosol] + PE-LD pool [cytosol] -> ADP [cytosol] + H+ [cytosol] + PE-LD pool [extracellular] + Pi [cytosol] | several | - | - | 12663868, 16622704, 17404808
PEFLIP: Phosphatidylethanolamine Flippase | ATP [cytosol] + H2O [cytosol] + PE-LD pool [extracellular] -> ADP [cytosol] + H+ [cytosol] + PE-LD pool [cytosol] + Pi [cytosol] | several | 3.6.3.1 | abcb4 or atp8a1 or atp10a | 10198212, 10856717, 11353404
HMR_8528 | PE-LD pool [cytosol] <-> PE-LD pool [mitochondria] | several | - | - | -
HMR_8527 | PE-LD pool [cytosol] <-> PE-LD pool [Golgi apparatus] | several | - | - | -
PEFLIPm: Phosphatidylethanolamine Flippase | ATP [cytosol] + H2O [cytosol] + PE-LD pool [cytosol] -> ADP [cytosol] + H+ [cytosol] + PE-LD pool [mitochondria] + Pi [cytosol] | several | 3.6.3.1 | atp8a1 or atp10a | 10198212, 10856717, 11353404
PEt: Phosphatidylethanolamine Transport | PE-LD pool [extracellular] <-> PE-LD pool [cytosol] | several | 2.3.1.12 | - | 11591435, 12814641, 15599942, 1679347, 7487879, 8188243
HMR_1910 | ATP [endoplasmic reticulum] + cholesterol [endoplasmic reticulum] + H2O [endoplasmic reticulum] -> ADP [endoplasmic reticulum] + cholesterol [cytosol] + H+ [endoplasmic reticulum] + Pi [endoplasmic reticulum] | several | - | - | 15209530
HMR_1911 | ATP [cytosol] + cholesterol [cytosol] + H2O [cytosol] -> ADP [cytosol] + cholesterol [extracellular] + H+ [cytosol] + Pi [cytosol] | several | - | (abcg8 and abcg5) or LOC103390790 or abcg1 or LOC103384135 | 12663868, 16622704, 17404808
HMR_1919 | cholesterol + PAPS -> cholesterol-sulfate + H+ + PAP | cytosol | 2.8.2.2 | LOC103388121 or LOC103378716 or LOC103382275 or sult2st3 or LOC103388735 or sult3st1 or LOC103385521 | -
HMR_7949: HMR 7949 | cholesterol-sulfate [cytosol] <-> cholesterol-sulfate [endoplasmic reticulum] | several | - | - | -
CHSTEROLSte: Transport of Cholesterol Sulfate, Extracellular Space, within Lipoproteins | cholesterol-sulfate [cytosol] -> cholesterol-sulfate [extracellular] | several | - | - | 10998465
HMR_1915 | cholesterol [cytosol] <-> cholesterol [mitochondria] | several | - | - | -
HMR_5046 | cholesterol [lysosome] <-> cholesterol [mitochondria] | several | - | stard3 | -
CHSTEROLt2: Cholesterol Intracellular Transport | cholesterol [endoplasmic reticulum] <-> cholesterol [mitochondria] | several | - | - | 12370263, 12770731
HMR_1917 | cholesterol [cytosol] <-> cholesterol [lysosome] | several | - | hdlbpa or npc1 | -
HMR_5045 | cholesterol [lysosome] <-> cholesterol [endoplasmic reticulum] | several | - | - | -
HMR_1530 | cholesterol [cytosol] <-> cholesterol [endoplasmic reticulum] | several | - | - | -
r0924: ATP-Binding Cassette (ABC) Tcdb:3.A.1.204.5 | ATP [endoplasmic reticulum] + cholesterol [endoplasmic reticulum] + H2O [endoplasmic reticulum] -> ADP [endoplasmic reticulum] + cholesterol [extracellular] + H+ [endoplasmic reticulum] + Pi [endoplasmic reticulum] | several | - | abcg8 and abcg5 | 15209530
HMR_1916: HMR 1916 | cholesterol [cytosol] <-> cholesterol [Golgi apparatus] | several | - | hdlbpa or npc1 | -
HMR_8661 | ATP [cytosol] + cholesterol [Golgi apparatus] + H2O [cytosol] -> ADP [cytosol] + cholesterol [cytosol] + H+ [cytosol] + Pi [cytosol] | several | - | LOC103390790 or LOC103384135 | -
HMR_4321 | fructose [cytosol] <-> fructose [extracellular] | several | - | ENSCSEG00000000392 or slc2a11a or slc2a2 or slc2a9l1 or LOC103386213 or slc2a9l2 or slc2a5 or slc2a8 or slc2a1c or LOC103384337 or slc2a15a or slc2a11l or slc2a11b or slc2a3b | 12750891
HMR_8872 | fructose [extracellular] + Na+ [extracellular] -> fructose [cytosol] + Na+ [cytosol] | several | - | slc5a9 | -
HMR_4861 | inositol [cytosol] <-> inositol [extracellular] | several | - | slc2a13a | 10785372, 1313850, 1992775, 3085711, 7822436, 8240303
HMR_8911 | inositol [extracellular] + Na+ [extracellular] -> inositol [cytosol] + Na+ [cytosol] | several | - | LOC103389315 or slc5a3b | -
HMR_4860 | inositol [cytosol] -> inositol [endoplasmic reticulum] | several | - | - | 10785372, 1313850, 1992775, 3085711, 7822436, 8240303
HMR_8912 | inositol [extracellular] + 2 Na+ [extracellular] -> inositol [cytosol] + 2 Na+ [cytosol] | several | - | LOC103389315 or slc5a3b or slc5a11 | -
HMR_9611 | H+ [extracellular] + inositol [extracellular] -> H+ [cytosol] + inositol [cytosol] | several | - | slc2a13a | -
HMR_4958 | ribose [cytosol] <-> ribose [extracellular] | several | - | - | 15234337
RIBt2: Ribose Transport in via Proton Symporter | H+ [extracellular] + ribose [extracellular] -> H+ [cytosol] + ribose [cytosol] | several | - | - | 15234337
HMR_4983 | Na+ [extracellular] + thymidine [extracellular] -> Na+ [cytosol] + thymidine [cytosol] | several | - | slc28a1 | 12856181, 10772724
HMR_5034 | thymidine [cytosol] <-> thymidine [extracellular] | several | - | LOC103387069 or LOC103385775 or LOC103383305 | 12838422, 12006583, 14747464, 16595656, 17187757, 17279066, 7479738
HMR_6356 | 2 Na+ [extracellular] + thymidine [extracellular] -> 2 Na+ [cytosol] + thymidine [cytosol] | several | - | LOC103398176 | 12856181
HMR_5033 | thymidine [cytosol] <-> thymidine [mitochondria] | several | - | LOC103387069 or LOC103383305 | 12838422, 12006583, 14747464, 16595656, 17187757, 17279066, 7479738
HMR_7726 | thymidine [cytosol] <-> thymidine [lysosome] | several | - | slc29a3 | -
THMDt2r: Thymidine Transport in via Proton Symport Reversible | H+ [extracellular] + thymidine [extracellular] <-> H+ [cytosol] + thymidine [cytosol] | several | - | LOC103398176 | -
HMR_4989 | nicotinate [cytosol] <-> nicotinate [extracellular] | several | - | - | 17928533
NACHORCTL3le: Transport of Nicotinate | H+ [extracellular] + nicotinate [extracellular] -> H+ [cytosol] + nicotinate [cytosol] | several | - | slc22a13b | 18411268, 15728713
NACSMCTte: Nicotinate Transport by Smct1 | Na+ [extracellular] + nicotinate [extracellular] <-> Na+ [cytosol] + nicotinate [cytosol] | several | - | slc5a8 | -
HMR_4992 | creatine [cytosol] <-> creatine [extracellular] | several | - | slc6a8 or ENSCSEG00000017993 | 11165387, 12110547, 12145274, 15918910, 3896131, 9386672
HMR_8429 | creatine [extracellular] + 2 Na+ [extracellular] -> creatine [cytosol] + 2 Na+ [cytosol] | several | - | slc6a8 or ENSCSEG00000017993 | -
HMR_8428 | creatine [cytosol] -> creatine [mitochondria] | several | - | - | -
HMR_5003 | cytidine [cytosol] <-> cytidine [extracellular] | several | - | LOC103387069 or LOC103385775 or LOC103383305 | 12838422, 12006583, 14747464, 16595656, 17187757, 17279066, 7479738
HMR_5038 | cytidine [extracellular] + Na+ [extracellular] -> cytidine [cytosol] + Na+ [cytosol] | several | - | slc28a1 | 12856181, 10772724
HMR_7723 | cytidine [cytosol] <-> cytidine [mitochondria] | several | - | LOC103387069 or LOC103383305 | -
HMR_8447 | cytidine [cytosol] <-> cytidine [nucleus] | several | - | - | -
HMR_7722 | cytidine [cytosol] <-> cytidine [lysosome] | several | - | slc29a3 | -
CYTDt2r: Cytidine Transport in via Proton Symport, Reversible | cytidine [extracellular] + H+ [extracellular] <-> cytidine [cytosol] + H+ [cytosol] | several | - | LOC103398176 | -
HMR_6361 | cytidine [extracellular] + 2 Na+ [extracellular] -> cytidine [cytosol] + 2 Na+ [cytosol] | several | - | LOC103398176 | 12856181
HMR_5008 | deoxyuridine [cytosol] <-> deoxyuridine [extracellular] | several | - | LOC103387069 or LOC103385775 or LOC103383305 | 12838422, 12006583, 14747464, 16595656, 17187757, 17279066, 7479738
HMR_6352 | deoxyuridine [extracellular] + Na+ [extracellular] -> deoxyuridine [cytosol] + Na+ [cytosol] | several | - | LOC103398176 or slc28a1 | 12856181, 10772724
HMR_8868 | deoxyuridine [cytosol] <-> deoxyuridine [nucleus] | several | - | - | -
HMR_6362: HMR 6362 | deoxyuridine [extracellular] + 2 Na+ [extracellular] -> deoxyuridine [cytosol] + 2 Na+ [cytosol] | several | - | LOC103398176 | 12856181
HMR_5013 | spermine [cytosol] <-> spermine [extracellular] | several | - | LOC103394496 or LOC103394765 or LOC103380642 or ENSCSEG00000017228 or oatx | 1526979
SPRMt2r: Spermine Transport via Proton Antiport | H+ [cytosol] + spermine [extracellular] <-> H+ [extracellular] + spermine [cytosol] | several | - | - | 21749716
HMR_6928 | spermine [cytosol] <-> spermine [peroxisome] | several | - | - | -
HMR_5021 | ascorbate [extracellular] + Na+ [extracellular] -> ascorbate [cytosol] + Na+ [cytosol] | several | - | slc23a2 or slc23a1 | 14977409
HMR_8618 | ascorbate [cytosol] <-> ascorbate [extracellular] | several | - | - | -
HMR_6275 | ascorbate [extracellular] + 2 Na+ [extracellular] -> ascorbate [cytosol] + 2 Na+ [cytosol] | several | - | slc23a2 or slc23a1 | 12845532
ASCBSVCTtc: Transport of L-Ascorbate by Svct1 Or Svct2 Transporter | ascorbate [extracellular] + ATP [cytosol] + H2O [cytosol] + 2 Na+ [extracellular] -> ADP [cytosol] + ascorbate [cytosol] + H+ [cytosol] + 2 Na+ [cytosol] + Pi [cytosol] | several | - | slc23a2 or slc23a1 | 18094143, 11396616, 17222174
HMR_5035 | uridine [cytosol] <-> uridine [extracellular] | several | - | LOC103387069 or LOC103385775 or LOC103383305 | 12838422, 12006583, 14747464, 16595656, 17187757, 17279066, 7479738
HMR_6351 | Na+ [extracellular] + uridine [extracellular] -> Na+ [cytosol] + uridine [cytosol] | several | - | slc28a1 | 12856181, 10772724
HMR_7719 | uridine [cytosol] <-> uridine [mitochondria] | several | - | LOC103387069 or LOC103383305 | -
HMR_8862 | uridine [cytosol] <-> uridine [nucleus] | several | - | - | -
HMR_7718 | uridine [cytosol] <-> uridine [lysosome] | several | - | slc29a3 | -
URIt2r: Uridine Transport in via Proton Symport Reversible | H+ [extracellular] + uridine [extracellular] <-> H+ [cytosol] + uridine [cytosol] | several | - | LOC103398176 | -
HMR_6358 | 2 Na+ [extracellular] + uridine [extracellular] -> 2 Na+ [cytosol] + uridine [cytosol] | several | - | LOC103398176 | 12856181
HMR_5039 | deoxyadenosine [extracellular] + Na+ [extracellular] -> deoxyadenosine [cytosol] + Na+ [cytosol] | several | - | slc28a1 | 12856181, 10772724
HMR_6367 | deoxyadenosine [cytosol] <-> deoxyadenosine [extracellular] | several | - | LOC103387069 or LOC103385775 or LOC103383305 | 12838422, 12006583, 14747464, 16595656, 17187757, 17279066, 7479738
HMR_6363: HMR 6363 | deoxyadenosine [extracellular] + 2 Na+ [extracellular] -> deoxyadenosine [cytosol] + 2 Na+ [cytosol] | several | - | LOC103398176 | 12856181
HMR_5040 | deoxycytidine [extracellular] + Na+ [extracellular] -> deoxycytidine [cytosol] + Na+ [cytosol] | several | - | slc28a1 | 12856181, 10772724
HMR_6368 | deoxycytidine [cytosol] <-> deoxycytidine [extracellular] | several | - | LOC103387069 or LOC103385775 or LOC103383305 | 12838422, 12006583, 14747464, 16595656, 17187757, 17279066, 7479738
HMR_6364: HMR 6364 | deoxycytidine [extracellular] + 2 Na+ [extracellular] -> deoxycytidine [cytosol] + 2 Na+ [cytosol] | several | - | LOC103398176 | 12856181
HMR_8475 | deoxycytidine [cytosol] <-> deoxycytidine [mitochondria] | several | - | LOC103387069 or LOC103385775 or LOC103383305 | 12838422, 12006583, 14747464, 16595656, 17187757, 17279066, 7479738
HMR_8476: HMR 8476 | deoxycytidine [cytosol] <-> deoxycytidine [nucleus] | several | - | LOC103387069 or LOC103385775 or LOC103383305 | 12838422, 12006583, 14747464, 16595656, 17187757, 17279066, 7479738
HMR_5041 | deoxyguanosine [extracellular] + Na+ [extracellular] -> deoxyguanosine [cytosol] + Na+ [cytosol] | several | - | slc28a1 | 12856181, 10772724
HMR_6366 | deoxyguanosine [cytosol] <-> deoxyguanosine [extracellular] | several | - | LOC103387069 or LOC103385775 or LOC103383305 | 12838422, 12006583, 14747464, 16595656, 17187757, 17279066, 7479738
HMR_6359: HMR 6359 | deoxyguanosine [extracellular] + 2 Na+ [extracellular] -> deoxyguanosine [cytosol] + 2 Na+ [cytosol] | several | - | LOC103398176 | 12856181
HMR_4997 | deoxyguanosine [cytosol] -> deoxyguanosine [mitochondria] | several | - | LOC103387069 or LOC103385775 or LOC103383305 | 12006583, 16595656, 17187757, 3566277
HMR_5987 | Fe2+ [extracellular] + H+ [extracellular] -> Fe2+ [cytosol] + H+ [cytosol] | several | - | LOC103386026 or LOC103385196 or slc40a1 | 14530970
HMR_9197 | Fe2+ [cytosol] -> Fe2+ [extracellular] | several | - | slc40a1 | -
HMR_5420 | Fe2+ [cytosol] -> Fe2+ [mitochondria] | several | - | slc25a28 or LOC103397178 or slc25a37 or LOC107989008 | -
FE2tm: Transport of Iron (Fe2+), Mitochondrial | Fe2+ [cytosol] + H+ [inner mitochondria] -> Fe2+ [mitochondria] + H+ [mitochondria] | several | - | - | 10383398, 12755454
HMR_5989 | H+ [extracellular] + zinc [extracellular] -> H+ [cytosol] + zinc [cytosol] | several | - | LOC103386026 or slc39a6 or LOC103392626 or slc7a6 or ENSCSEG00000007717 or LOC103385196 or slc39a8 or LOC103388967 or slc39a4 or slc39a10 or slc39a14 | 14530970
HMR_6370 | zinc [cytosol] -> zinc [extracellular] | several | - | slc30a1a | 12748859
HMR_9199 | zinc [cytosol] -> zinc [Golgi apparatus] | several | - | slc30a7 or slc30a6 | -
HMR_9200 | zinc [cytosol] <-> zinc [endoplasmic reticulum] | several | - | slc39a7 | -
HMR_6059 | H+ [extracellular] + thiamin [extracellular] -> H+ [cytosol] + thiamin [cytosol] | several | - | slc19a2 | 14770311
THMt2m: Thiamine Transport in via Proton Symport, Mitochondrial | thiamin [cytosol] + H+ [inner mitochondria] -> H+ [mitochondria] + thiamin [mitochondria] | several | 2.3.1.21 | - | 12014993
THMATPe: Transport of Thiamine | ATP [cytosol] + H2O [cytosol] + thiamin [cytosol] -> ADP [cytosol] + H+ [cytosol] + Pi [cytosol] + thiamin [extracellular] | several | - | - | 10964259, 8254515
THMtrbc: Thiamine Transprot (Passive - Red Blood Cell) | thiamin [extracellular] <-> thiamin [cytosol] | several | - | - | 21749716
THMt3: Thiamine Transport in via Proton Antiport | H+ [cytosol] + thiamin [extracellular] <-> H+ [extracellular] + thiamin [cytosol] | several | - | slc19a2 | -
HMR_6354 | deoxyinosine [extracellular] + Na+ [extracellular] -> deoxyinosine [cytosol] + Na+ [cytosol] | several | - | LOC103398176 or slc28a1 | 12856181, 10772724
HMR_6369 | deoxyinosine [cytosol] -> deoxyinosine [extracellular] | several | - | LOC103387069 or LOC103385775 or LOC103383305 | 12838422, 12006583, 14747464, 16595656, 17187757, 17279066, 7479738
HMR_6365: HMR 6365 | deoxyinosine [extracellular] + 2 Na+ [extracellular] -> deoxyinosine [cytosol] + 2 Na+ [cytosol] | several | - | LOC103398176 | 12856181
HMR_6989: HMR 6989 | iodide [extracellular] + Na+ [extracellular] -> iodide [cytosol] + Na+ [cytosol] | several | - | slc5a5 | -
HMR_7739 | iodide [cytosol] -> iodide [extracellular] | several | - | slc5a8 | -
HMR_8924 | iodide [extracellular] + 2 Na+ [extracellular] -> iodide [cytosol] + 2 Na+ [cytosol] | several | - | slc5a5 | -
HMR_6990 | iodide [cytosol] <-> iodide [endoplasmic reticulum] | several | - | - | -
HMR_6991 | nitrite [cytosol] <-> nitrite [extracellular] | several | - | - | -
NO2te: Nitrite Dioxide Transport, Assumed Diffusion | H+ [extracellular] + nitrite [extracellular] <-> H+ [cytosol] + nitrite [cytosol] | several | - | - | -
HMR_7639 | D-aspartate [extracellular] + H+ [extracellular] + K+ [cytosol] + 3 Na+ [extracellular] -> D-aspartate [cytosol] + H+ [cytosol] + K+ [extracellular] + 3 Na+ [cytosol] | several | - | slc1a7b or LOC103378796 or slc1a7a or slc1a3a or slc1a2b or slc1a1 or LOC103389190 or slc1a6 | -
HMR_7640 | D-aspartate [cytosol] <-> D-aspartate [peroxisome] | several | - | - | -
ASPDTDe: D-Aspartate Transport, Extracellular | D-aspartate [cytosol] <-> D-aspartate [extracellular] | several | - | - | -
HMR_7666 | biotin [extracellular] + H+ [extracellular] -> biotin [cytosol] + H+ [cytosol] | several | - | LOC103385208 or slc16a1a | -
HMR_7665 | biotin [cytosol] <-> biotin [nucleus] | several | - | - | -
BTNt2m: Biotin Reversible Transport via Proton Symport, Mitochondria | biotin [cytosol] + H+ [cytosol] <-> H+ [mitochondria] + biotin [mitochondria] | several | 3.5.1.12 | LOC103385208 or slc16a1a | 12949353, 15121743, 16011464
BTNTe: Release of Biotin Across the Basolatral Membrane | biotin [cytosol] -> biotin [extracellular] | several | - | - | 1953660, 21749321
HMR_7667 | ATP [cytosol] + biotin [extracellular] + H2O [cytosol] + 2 Na+ [extracellular] -> ADP [cytosol] + biotin [cytosol] + H+ [cytosol] + 2 Na+ [cytosol] + Pi [cytosol] | several | - | LOC103379277 or slc5a6a | -
HMR_9609: HMR 9609 | biotin [extracellular] + 2 Na+ [extracellular] -> biotin [cytosol] + 2 Na+ [cytosol] | several | - | LOC103379277 or slc5a6a | -
BTNt3i: Biotin Transport via Sodium Symport | ATP [cytosol] + biotin [extracellular] + H2O [cytosol] + Na+ [extracellular] -> ADP [cytosol] + biotin [cytosol] + H+ [cytosol] + Na+ [cytosol] + Pi [cytosol] | several | - | LOC103379277 or slc5a6a | 10329687, 10334869, 12646417, 15561972, 9516450
HMR_8015 | vitamin D3 [cytosol] -> vitamin D3 [extracellular] | several | - | - | -
HMR_8364 | acetone [extracellular] + H+ [extracellular] -> acetone [cytosol] + H+ [cytosol] | several | - | LOC103385208 or LOC103393589 or slc16a1a or LOC103382968 or slc16a3b | -
HMR_8365 | acetone [cytosol] + H+ [inner mitochondria] -> acetone [mitochondria] + H+ [mitochondria] | several | - | LOC103385208 or slc16a1a | -
r0927: Free Diffusion | acetone [mitochondria] -> acetone [extracellular] | several | - | - | 4358819
HMR_8658 | ATP [cytosol] + cholate [cytosol] + H2O [cytosol] -> ADP [cytosol] + cholate [extracellular] + H+ [cytosol] + Pi [cytosol] | several | - | LOC103389468 | -
HMR_8660 | cholate [extracellular] + 2 Na+ [extracellular] -> cholate [cytosol] + 2 Na+ [cytosol] | several | - | slc10a1 or slc10a2 | -
HMR_8922 | 2 ATP [cytosol] + 2 H2O [cytosol] + 3 L-metanephrine [cytosol] -> 2 ADP [cytosol] + 2 H+ [cytosol] + 3 L-metanephrine [extracellular] + 2 Pi [cytosol] | several | - | - | -
MEPIt: Transport of Metanephrine | L-metanephrine [extracellular] <-> L-metanephrine [cytosol] | several | - | - | 24870542
MEPIVESSte: Metanephrine Secretion via Secretory Vesicle (ATP Driven) | ATP [cytosol] + H2O [cytosol] + L-metanephrine [cytosol] -> ADP [cytosol] + H+ [cytosol] + L-metanephrine [extracellular] + Pi [cytosol] | several | 1.1.1.37 | - | -
HMR_8923 | ATP [cytosol] + H2O [cytosol] + phylloquinone [extracellular] -> ADP [cytosol] + H+ [cytosol] + phylloquinone [cytosol] + Pi [cytosol] | several | - | - | -
VITKtl: Transport of Vitamin K into Lymph | phylloquinone [cytosol] -> phylloquinone [extracellular] | several | - | - | 18841274
HMR_8929 | D-proline [extracellular] + H+ [extracellular] -> D-proline [cytosol] + H+ [cytosol] | several | - | slc36a1 | -
HMR_8928 | D-proline [cytosol] + H+ [cytosol] <-> D-proline [lysosome] + H+ [lysosome] | several | - | slc36a1 | -
PRO_Dtde: D-Proline Transport, Extracellular | D-proline [cytosol] <-> D-proline [extracellular] | several | - | - | -
HMR_9178: HMR 9178 | etiocholanolone [cytosol] <-> etiocholanolone [extracellular] | several | - | - | -
HMR_9180: HMR 9180 | D-ornithine [cytosol] <-> D-ornithine [extracellular] | several | - | - | -
ORN_Dte: Transport of Ornithine, Extracellular Space | D-ornithine [cytosol] + H+ [extracellular] <-> D-ornithine [extracellular] + H+ [cytosol] | several | - | - | 12807890
HMR_9195 | creatinine [cytosol] <-> creatinine [extracellular] | several | - | LOC103381258 or LOC103381257 | -
HMR_9619: HMR 9619 | creatinine [extracellular] + H+ [extracellular] -> creatinine [cytosol] + H+ [cytosol] | several | - | slc47a2.1 or slc47a1 or LOC103378314 or LOC103384245 | -
HMR_2116 | vitamin D3 [cytosol] + H+ [inner mitochondria] -> H+ [mitochondria] + vitamin D3 [mitochondria] | several | - | fosl1a | -
VITD3tm: Vitamin D3 Transport from Mitochondria | vitamin D3 [mitochondria] -> vitamin D3 [cytosol] | several | - | - | -
VITD3tm3: Vitamin D3 Transport in Mitochondria | vitamin D3 [cytosol] -> vitamin D3 [mitochondria] | several | - | - | -
HMR_2127: HMR 2127 | calcitriol [cytosol] <-> calcitriol [mitochondria] | several | - | - | -
HMR_2141 | calcitriol + H+ + NADPH + O2 -> calcitetrol + H2O + NADP+ | mitochondria | 1.14.13.126 | cyp24a1 | -
HMR_4743 | 5-aminolevulinate [cytosol] <-> 5-aminolevulinate [mitochondria] | several | - | - | -
HMR_6332 | ATP [mitochondria] + dADP [cytosol] -> ATP [cytosol] + dADP [mitochondria] | several | - | slc25a19 | 14598172
HMR_7804 | dADP [mitochondria] + dCDP [cytosol] <-> dADP [cytosol] + dCDP [mitochondria] | several | - | slc25a19 | -
HMR_6335 | ADP [mitochondria] + dADP [cytosol] -> ADP [cytosol] + dADP [mitochondria] | several | - | slc25a19 | 14598172
HMR_7806 | dADP [mitochondria] + dGDP [cytosol] <-> dADP [cytosol] + dGDP [mitochondria] | several | - | slc25a19 | -
HMR_7812 | dADP [cytosol] + dUDP [mitochondria] <-> dADP [mitochondria] + dUDP [cytosol] | several | - | slc25a19 | -
HMR_7820 | dADP [cytosol] + dTDP [mitochondria] <-> dADP [mitochondria] + dTDP [cytosol] | several | - | slc25a19 | -
HMR_7831 | dADP [mitochondria] + dUTP [cytosol] -> dADP [cytosol] + dUTP [mitochondria] | several | - | slc25a19 | -
HMR_7838 | dADP [mitochondria] + dTTP [cytosol] -> dADP [cytosol] + dTTP [mitochondria] | several | - | slc25a19 | -
HMR_7844 | dADP [mitochondria] + dCTP [cytosol] -> dADP [cytosol] + dCTP [mitochondria] | several | - | slc25a19 | -
HMR_7847 | dADP [mitochondria] + dGTP [cytosol] -> dADP [cytosol] + dGTP [mitochondria] | several | - | slc25a19 | -
HMR_7854 | dADP [mitochondria] + dATP [cytosol] -> dADP [cytosol] + dATP [mitochondria] | several | - | slc25a19 | -
HMR_7808 | dTDP [cytosol] + dUDP [mitochondria] <-> dTDP [mitochondria] + dUDP [cytosol] | several | - | slc25a19 | -
HMR_7818 | dGDP [cytosol] + dTDP [mitochondria] <-> dGDP [mitochondria] + dTDP [cytosol] | several | - | slc25a19 | -
HMR_7810 | dGDP [cytosol] + dUDP [mitochondria] <-> dGDP [mitochondria] + dUDP [cytosol] | several | - | slc25a19 | -
HMR_7824 | dCDP [mitochondria] + dGDP [cytosol] <-> dCDP [cytosol] + dGDP [mitochondria] | several | - | slc25a19 | -
HMR_7814 | dCDP [cytosol] + dUDP [mitochondria] <-> dCDP [mitochondria] + dUDP [cytosol] | several | - | slc25a19 | -
HMR_7822 | dCDP [cytosol] + dTDP [mitochondria] <-> dCDP [mitochondria] + dTDP [cytosol] | several | - | slc25a19 | -
HMR_7830 | dATP [cytosol] + dCDP [mitochondria] -> dATP [mitochondria] + dCDP [cytosol] | several | - | slc25a19 | -
HMR_7825 | ADP [mitochondria] + dCDP [cytosol] -> ADP [cytosol] + dCDP [mitochondria] | several | - | slc25a19 | -
HMR_7832 | dCDP [mitochondria] + dUTP [cytosol] -> dCDP [cytosol] + dUTP [mitochondria] | several | - | slc25a19 | -
HMR_7826 | ATP [mitochondria] + dCDP [cytosol] -> ATP [cytosol] + dCDP [mitochondria] | several | - | slc25a19 | -
HMR_7840 | dCDP [mitochondria] + dTTP [cytosol] -> dCDP [cytosol] + dTTP [mitochondria] | several | - | slc25a19 | -
HMR_7841 | dCDP [mitochondria] + dCTP [cytosol] -> dCDP [cytosol] + dCTP [mitochondria] | several | - | slc25a19 | -
HMR_7852 | dCDP [mitochondria] + dGTP [cytosol] -> dCDP [cytosol] + dGTP [mitochondria] | several | - | slc25a19 | -
HMR_7815 | ATP [mitochondria] + dTDP [cytosol] -> ATP [cytosol] + dTDP [mitochondria] | several | - | slc25a19 | -
HMR_7827 | dTDP [mitochondria] + dUTP [cytosol] -> dTDP [cytosol] + dUTP [mitochondria] | several | - | slc25a19 | -
HMR_7816 | ADP [mitochondria] + dTDP [cytosol] -> ADP [cytosol] + dTDP [mitochondria] | several | - | slc25a19 | -
HMR_7836 | dTDP [mitochondria] + dTTP [cytosol] -> dTDP [cytosol] + dTTP [mitochondria] | several | - | slc25a19 | -
HMR_7856 | dTDP [cytosol] <-> dTDP [nucleus] | several | - | - | -
HMR_7848 | dATP [cytosol] + dTDP [mitochondria] -> dATP [mitochondria] + dTDP [cytosol] | several | - | slc25a19 | -
HMR_7850 | dGTP [cytosol] + dTDP [mitochondria] -> dGTP [mitochondria] + dTDP [cytosol] | several | - | slc25a19 | -
HMR_6334 | ATP [mitochondria] + dUDP [cytosol] -> ATP [cytosol] + dUDP [mitochondria] | several | - | slc25a19 | 14598172
HMR_7828 | dUDP [mitochondria] + dUTP [cytosol] -> dUDP [cytosol] + dUTP [mitochondria] | several | - | slc25a19 | -
HMR_6337 | ADP [mitochondria] + dUDP [cytosol] -> ADP [cytosol] + dUDP [mitochondria] | several | - | slc25a19 | 14598172
HMR_7835 | dTTP [cytosol] + dUDP [mitochondria] -> dTTP [mitochondria] + dUDP [cytosol] | several | - | slc25a19 | -
HMR_7858 | dUDP [cytosol] <-> dUDP [nucleus] | several | - | - | -
HMR_7839 | dATP [cytosol] + dUDP [mitochondria] -> dATP [mitochondria] + dUDP [cytosol] | several | - | slc25a19 | -